A KEGG organism pathway
Organism: Maylandia zebra (zebra mbuna) (Eukaryotes > Animals > Fishes > other Teleostei)
The steps and any description are KEGG's general ones. This genome's genes are matched to them by orthology.

Reaction sequence 1:
(1) Lactosylceramide => GM3. CMP-N-acetylneuraminate + Lactosylceramide <=> CMP + GM3 (R05937, EC 2.4.3.9). Catalysed by lactosylceramide alpha-2,3-sialyltransferase (sialyltransferase 9): st3gal5 (101486925).
(2) GM3 => GD3. CMP-N-acetylneuraminate + GM3 <=> CMP + GD3 (R05940, EC 2.4.3.8). Catalysed by alpha-N-acetylneuraminate alpha-2,8-sialyltransferase (sialyltransferase 8A): st8sia1 (101480363).
(3) GD3 => GT3. CMP-N-acetylneuraminate + GD3 <=> CMP + GT3 (R05947, EC 2.4.3.8). Catalysed by alpha-N-acetyl-neuraminate alpha-2,8-sialyltransferase (sialyltransferase 8E): st8sia5 (101478484); alpha-N-acetylneuraminate alpha-2,8-sialyltransferase (sialyltransferase 8A): st8sia1.

Further reactions:
Lactosylceramide => GA2. UDP-N-acetyl-D-galactosamine + Lactosylceramide <=> UDP + GA2 (R05938, EC 2.4.1.92). Catalysed by (N-Acetylneuraminyl)-galactosylglucosylceramide N-acetylgalactosaminyltransferase: b4galnt1b (101478170), b4galnt1a (101483501), 112434815.
GA2 => Asialo-GM1. UDP-D-galactose + GA2 <=> UDP + Asialo-GM1 (R05956, EC 2.4.1.62). Catalysed by ganglioside galactosyltransferase: b3galt4 (101480560).
Asialo-GM1 => GM1b. CMP-N-acetylneuraminate + Asialo-GM1 <=> CMP + GM1b (R05957, EC 2.4.3.2). Catalysed by beta-galactoside alpha-2,3-sialyltransferase (sialyltransferase 4A): 101464078; beta-galactoside alpha-2,3-sialyltransferase (sialyltransferase 4B): st3gal2 (101479093).
GM1b => GD1c. CMP-N-acetylneuraminate + GM1b <=> CMP + GD1c (R05958). Catalysed by alpha-N-acetyl-neuraminate alpha-2,8-sialyltransferase (sialyltransferase 8E): st8sia5.
GM1b => GD1a. CMP-N-acetylneuraminate + GM1b <=> CMP + GD1a (R05959, EC 2.4.3.7). Catalysed by N-acetylgalactosaminide alpha-2,6-sialyltransferase (sialyltransferase 7C): st6galnac3 (101474314); N-acetylgalactosaminide alpha-2,6-sialyltransferase (sialyltransferase 7D): st6galnac4 (101465741); N-acetylgalactosaminide alpha-2,6-sialyltransferase (sialyltransferase 7E): st6galnac5a (101474700), st6galnac5b (101479630); N-acetylgalactosaminide alpha-2,6-sialyltransferase (sialyltransferase 7F): st6galnac6 (101466034).
GM3 => GM2. UDP-N-acetyl-D-galactosamine + GM3 <=> UDP + GM2 (R05939, EC 2.4.1.92). Catalysed by (N-Acetylneuraminyl)-galactosylglucosylceramide N-acetylgalactosaminyltransferase: b4galnt1b, b4galnt1a, 112434815.
GM2 => GM1. UDP-D-galactose + GM2 <=> UDP + GM1 (R05941, EC 2.4.1.62). Catalysed by ganglioside galactosyltransferase: b3galt4.
GM1 => GD1a. CMP-N-acetylneuraminate + GM1 <=> CMP + GD1a (R05942, EC 2.4.3.2). Catalysed by beta-galactoside alpha-2,3-sialyltransferase (sialyltransferase 4A): 101464078; beta-galactoside alpha-2,3-sialyltransferase (sialyltransferase 4B): st3gal2.
GD1a => GT1a. CMP-N-acetylneuraminate + GD1a <=> CMP + GT1a (R05943, EC 2.4.3.-). Catalysed by alpha-N-acetyl-neuraminate alpha-2,8-sialyltransferase (sialyltransferase 8E): st8sia5.
GD1a => GT1aalpha. CMP-N-acetylneuraminate + GD1a <=> CMP + GT1aalpha (R05945). Catalysed by N-acetylgalactosaminide alpha-2,6-sialyltransferase (sialyltransferase 7F): st6galnac6.
GM1 => GM2. GM1 + H2O <=> GM2 + D-Galactose (R06010, EC 3.2.1.23). Catalysed by beta-galactosidase: glb1 (101477638), 112435059.
GM2 => GM3. GM2 + H2O <=> GM3 + N-Acetyl-D-galactosamine (R06004, EC 3.2.1.52). Catalysed by hexosaminidase: hexa (101469940), hexb (101480574).
GD3 => GD2. UDP-N-acetyl-D-galactosamine + GD3 <=> UDP + GD2 (R05946, EC 2.4.1.92). Catalysed by (N-Acetylneuraminyl)-galactosylglucosylceramide N-acetylgalactosaminyltransferase: b4galnt1b, b4galnt1a, 112434815.
GD2 => GD1b. UDP-D-galactose + GD2 <=> UDP + GD1b (R05948, EC 2.4.1.62). Catalysed by ganglioside galactosyltransferase: b3galt4.
GD1b => GT1b. CMP-N-acetylneuraminate + GD1b <=> CMP + GT1b (R05949, EC 2.4.3.2). Catalysed by beta-galactoside alpha-2,3-sialyltransferase (sialyltransferase 4A): 101464078; beta-galactoside alpha-2,3-sialyltransferase (sialyltransferase 4B): st3gal2.
GT1b => GQ1b. CMP-N-acetylneuraminate + GT1b <=> CMP + GQ1b (R05950, EC 2.4.99.-). Catalysed by alpha-N-acetyl-neuraminate alpha-2,8-sialyltransferase (sialyltransferase 8E): st8sia5.
GT1b => GQ1balpha. CMP-N-acetylneuraminate + GT1b <=> CMP + GQ1balpha (R05951). Catalysed by N-acetylgalactosaminide alpha-2,6-sialyltransferase (sialyltransferase 7F): st6galnac6.
GT3 => GT2. UDP-N-acetyl-D-galactosamine + GT3 <=> UDP + GT2 (R05952, EC 2.4.1.92). Catalysed by (N-Acetylneuraminyl)-galactosylglucosylceramide N-acetylgalactosaminyltransferase: b4galnt1b, b4galnt1a, 112434815.
GT2 => GT1c. UDP-D-galactose + GT2 <=> UDP + GT1c (R05953, EC 2.4.1.62). Catalysed by ganglioside galactosyltransferase: b3galt4.

Other genes on the map:
slc33a1 (101485473): MFS transporter, PAT family, solute carrier family 33 (acetyl-CoA transportor), member 1 [K03372; EC 2.3.1.-]

This pathway is Glycosphingolipid biosynthesis - ganglio series - Maylandia zebra (zebra mbuna).
KEGG pathway mze00604
Class: Metabolism > Glycan biosynthesis and metabolism

Modules complete in this genome:
Glycosphingolipid biosynthesis, ganglio series, LacCer => GT3 (M00069)
